Phospholipid metabolism in Dickeya aquatica

Class: Lipid metabolism. Proteins placed by automatic annotation (unreviewed entries).

Member: acyl phosphate:glycerol-3-phosphate acyltransferase (EC 2.3.1.275). Genes: plsY (DAQ1742_03579, A0A375AEN9)
  an acyl phosphate + sn-glycerol 3-phosphate = a 1-acyl-sn-glycero-3-phosphate + phosphate [RHEA:34075]
Member: phosphate acyltransferase (EC 2.3.1.274). Genes: plsX (DAQ1742_02845, A0A375ACD5)
  a fatty acyl-[ACP] + phosphate = an acyl phosphate + holo-[ACP] [RHEA:42292]
